Tetrahydrofolate biosynthesis in Dermatophilus congolensis

Class: Cofactor biosynthesis. Proteins placed by automatic annotation (unreviewed entries).

Sub-pathway: 2-amino-4-hydroxy-6-hydroxymethyl-7,8-dihydropteridine diphosphate from 7,8-dihydroneopterin triphosphate
Step 4 of 4: 2-amino-4-hydroxy-6-hydroxymethyldihydropteridine diphosphokinase (EC 2.7.6.3); dihydroneopterin aldolase (EC 4.1.2.25). Genes: sulD (SAMEA4475696_00663, A0A239VAT5)
  6-hydroxymethyl-7,8-dihydropterin + ATP = (7,8-dihydropterin-6-yl)methyl diphosphate + AMP + H(+) [RHEA:11412]
  7,8-dihydroneopterin = 6-hydroxymethyl-7,8-dihydropterin + glycolaldehyde [RHEA:10540]

Sub-pathway: 7,8-dihydrofolate from 2-amino-4-hydroxy-6-hydroxymethyl-7,8-dihydropteridine diphosphate and 4-aminobenzoate
Step 1 of 2: dihydropteroate synthase (EC 2.5.1.15). Genes: folP1 (SAMEA4475696_00662, A0A239VBY9)
  (7,8-dihydropterin-6-yl)methyl diphosphate + 4-aminobenzoate = 7,8-dihydropteroate + diphosphate [RHEA:19949]

Sub-pathway: 5,6,7,8-tetrahydrofolate from 7,8-dihydrofolate
Step 1 of 1: dihydrofolate reductase (EC 1.5.1.3). Genes: dhfrIII (SAMEA4475696_01458, A0A239VK25)
  (6S)-5,6,7,8-tetrahydrofolate + NADP(+) = 7,8-dihydrofolate + NADPH + H(+) [RHEA:15009]
